Regulon: Bostr.19046s0031 targets
Species: Boechera stricta
Database: PlantRegMap
Method: promoter scan with the factor's binding motif, no further support

Genes with the motif in their promoter (459):
Bostr.0556s0009, Bostr.0556s0047, Bostr.0556s0057, Bostr.0556s0095, Bostr.0556s0141, Bostr.0556s0158, Bostr.0556s0199, Bostr.0556s0225, Bostr.0556s0280, Bostr.0556s0327, Bostr.0556s0357, Bostr.0556s0402, Bostr.0556s0483, Bostr.0556s0511, Bostr.0556s0512, Bostr.0556s0515, Bostr.0556s0529, Bostr.0556s0595, Bostr.0556s0667, Bostr.0568s0102, Bostr.0568s0213, Bostr.0568s0472, Bostr.0568s0538, Bostr.0568s0557, Bostr.0597s0022,
Bostr.0597s0125, Bostr.0597s0151, Bostr.0597s0167, Bostr.0597s0195, Bostr.0697s0007, Bostr.0697s0008, Bostr.0697s0019, Bostr.0697s0024, Bostr.10040s0125, Bostr.10040s0128, Bostr.10040s0174, Bostr.10040s0232, Bostr.10040s0289, Bostr.10040s0337, Bostr.10064s0052, Bostr.10089s0029, Bostr.10199s0050, Bostr.10199s0126, Bostr.10273s0011, Bostr.10273s0089, Bostr.10273s0116, Bostr.10273s0125, Bostr.10273s0126, Bostr.10273s0130, Bostr.10273s0135,
Bostr.10273s0140, Bostr.10273s0366, Bostr.10273s0421, Bostr.10273s0422, Bostr.10689s0093, Bostr.10689s0107, Bostr.11366s0001, Bostr.11568s0043, Bostr.11568s0052, Bostr.11793s0083, Bostr.11793s0113, Bostr.11928s0001, Bostr.12302s0034, Bostr.12302s0048, Bostr.12474s0001, Bostr.12659s0013, Bostr.12659s0021, Bostr.12659s0070, Bostr.12659s0292, Bostr.12659s0360, Bostr.13083s0014, Bostr.13083s0015, Bostr.13083s0025, Bostr.13083s0028, Bostr.13083s0042,
Bostr.13083s0063, Bostr.13129s0016, Bostr.13129s0059, Bostr.13129s0122, Bostr.13129s0141, Bostr.13129s0189, Bostr.13129s0320, Bostr.13129s0356, Bostr.13129s0491, Bostr.13158s0091, Bostr.13158s0143, Bostr.13158s0333, Bostr.13158s0339, Bostr.13175s0082, Bostr.13404s0021, Bostr.13404s0064, Bostr.13404s0070, Bostr.13404s0075, Bostr.13671s0076, Bostr.13671s0084, Bostr.13671s0101, Bostr.13671s0249, Bostr.13671s0322, Bostr.13671s0370, Bostr.13671s0429,
Bostr.13671s0476, Bostr.14419s0078, Bostr.14547s0010, Bostr.1460s0161, Bostr.1460s0177, Bostr.1460s0178, Bostr.1460s0206, Bostr.1460s0207, Bostr.15654s0027, Bostr.15654s0064, Bostr.15697s0035, Bostr.15697s0094, Bostr.15697s0182, Bostr.15697s0359, Bostr.15697s0452, Bostr.15774s0162, Bostr.15774s0166, Bostr.15774s0177, Bostr.15774s0236, Bostr.15774s0282, Bostr.16335s0033, Bostr.17402s0001, Bostr.17584s0008, Bostr.17584s0014, Bostr.18351s0013,
Bostr.18351s0023, Bostr.18351s0135, Bostr.18351s0333, Bostr.18351s0427, Bostr.18473s0051, Bostr.18473s0060, Bostr.18473s0271, Bostr.18473s0273, Bostr.18473s0299, Bostr.18473s0329, Bostr.19046s0013, Bostr.19046s0014, Bostr.19046s0067, Bostr.19424s0002, Bostr.19424s0010, Bostr.19424s0013, Bostr.19424s0088, Bostr.19424s0095, Bostr.19424s0112, Bostr.19424s0139, Bostr.19424s0163, Bostr.19424s0167, Bostr.19424s0191, Bostr.19424s0241, Bostr.19424s0272,
Bostr.19424s0303, Bostr.19424s0366, Bostr.19424s0490, Bostr.19424s0587, Bostr.19424s0630, Bostr.19424s0635, Bostr.19424s0700, Bostr.19424s0795, Bostr.19424s1030, Bostr.19424s1062, Bostr.19424s1069, Bostr.19427s0050, Bostr.20129s0007, Bostr.20129s0031, Bostr.20129s0113, Bostr.20129s0119, Bostr.20129s0143, Bostr.20129s0169, Bostr.20129s0183, Bostr.20129s0238, Bostr.20129s0297, Bostr.20129s0345, Bostr.20129s0354, Bostr.20129s0397, Bostr.20129s0427,
Bostr.20129s0436, Bostr.20129s0455, Bostr.20129s0483, Bostr.20129s0520, Bostr.2021s0005, Bostr.2021s0006, Bostr.2021s0076, Bostr.20821s0001, Bostr.20903s0048, Bostr.20903s0065, Bostr.20903s0069, Bostr.20903s0089, Bostr.2128s0043, Bostr.2128s0066, Bostr.2128s0108, Bostr.2199s0016, Bostr.22157s0005, Bostr.22157s0034, Bostr.22157s0112, Bostr.22157s0167, Bostr.22252s0133, Bostr.22252s0183, Bostr.22252s0288, Bostr.22252s0308, Bostr.22929s0001,
Bostr.23146s0001, Bostr.23794s0047, Bostr.23794s0048, Bostr.23794s0177, Bostr.23794s0178, Bostr.23794s0222, Bostr.23794s0269, Bostr.23794s0270, Bostr.23794s0336, Bostr.23794s0413, Bostr.23794s0552, Bostr.23794s0764, Bostr.23794s0794, Bostr.2385s0002, Bostr.24513s0020, Bostr.24513s0124, Bostr.24513s0155, Bostr.24513s0166, Bostr.25219s0004, Bostr.25219s0126, Bostr.25219s0185, Bostr.25219s0251, Bostr.25219s0284, Bostr.25219s0346, Bostr.25219s0370,
Bostr.25219s0402, Bostr.25219s0408, Bostr.25219s0423, Bostr.25219s0433, Bostr.25219s0467, Bostr.25219s0490, Bostr.25219s0531, Bostr.25219s0551, Bostr.25375s0023, Bostr.25375s0041, Bostr.25463s0167, Bostr.25463s0170, Bostr.25463s0234, Bostr.25463s0237, Bostr.25463s0332, Bostr.25463s0373, Bostr.25542s0034, Bostr.25542s0136, Bostr.25542s0162, Bostr.2570s0070, Bostr.2570s0089, Bostr.2570s0097, Bostr.2570s0124, Bostr.2570s0138, Bostr.2570s0147,
Bostr.2570s0167, Bostr.2570s0176, Bostr.2570s0303, Bostr.25759s0001, Bostr.25993s0013, Bostr.25993s0050, Bostr.25993s0161, Bostr.25993s0162, Bostr.25993s0273, Bostr.25993s0278, Bostr.25993s0302, Bostr.25993s0329, Bostr.25993s0387, Bostr.25993s0465, Bostr.25993s0524, Bostr.25993s0587, Bostr.25993s0588, Bostr.25993s0595, Bostr.26326s0003, Bostr.26326s0096, Bostr.26326s0134, Bostr.26326s0167, Bostr.26527s0127, Bostr.26527s0134, Bostr.26527s0464,
Bostr.26675s0013, Bostr.26675s0076, Bostr.26675s0109, Bostr.26675s0176, Bostr.26675s0177, Bostr.26675s0262, Bostr.26675s0317, Bostr.26675s0428, Bostr.26833s0008, Bostr.26833s0033, Bostr.26833s0127, Bostr.26833s0164, Bostr.26833s0257, Bostr.26833s0558, Bostr.26833s0605, Bostr.26833s0663, Bostr.26833s0737, Bostr.26833s0744, Bostr.26833s0782, Bostr.26833s0916, Bostr.26833s0952, Bostr.26925s0001, Bostr.26959s0119, Bostr.26959s0221, Bostr.26959s0229,
Bostr.26959s0245, Bostr.26959s0334, Bostr.26959s0404, Bostr.26959s0429, Bostr.27895s0128, Bostr.27895s0146, Bostr.27895s0159, Bostr.27991s0036, Bostr.27991s0065, Bostr.27991s0129, Bostr.27991s0145, Bostr.27991s0153, Bostr.28243s0019, Bostr.28243s0055, Bostr.28243s0063, Bostr.28243s0067, Bostr.28625s0155, Bostr.28625s0236, Bostr.28625s0237, Bostr.28625s0238, Bostr.2902s0013, Bostr.2902s0034, Bostr.2902s0056, Bostr.2902s0072, Bostr.2902s0148,
Bostr.2902s0236, Bostr.2902s0313, Bostr.2902s0345, Bostr.29044s0050, Bostr.29223s0104, Bostr.29223s0179, Bostr.29514s0005, Bostr.29514s0058, Bostr.29808s0002, Bostr.29827s0025, Bostr.29827s0112, Bostr.29827s0206, Bostr.29827s0209, Bostr.2983s0005, Bostr.2983s0014, Bostr.2983s0049, Bostr.2983s0068, Bostr.2983s0093, Bostr.2983s0094, Bostr.2983s0099, Bostr.2983s0121, Bostr.30057s0021, Bostr.30275s0018, Bostr.30275s0059, Bostr.30275s0087,
Bostr.30275s0104, Bostr.30275s0217, Bostr.30275s0233, Bostr.30275s0277, Bostr.30275s0286, Bostr.30275s0364, Bostr.3053s0015, Bostr.3148s0016, Bostr.3148s0027, Bostr.3148s0069, Bostr.3148s0260, Bostr.3148s0272, Bostr.3279s0034, Bostr.3288s0150, Bostr.3288s0157, Bostr.3359s0016, Bostr.3640s0017, Bostr.3640s0108, Bostr.4283s0001, Bostr.4824s0068, Bostr.4825s0013, Bostr.5022s0054, Bostr.5224s0009, Bostr.5325s0008, Bostr.5325s0018,
Bostr.5325s0136, Bostr.5325s0137, Bostr.5342s0022, Bostr.5763s0018, Bostr.5763s0083, Bostr.6192s0003, Bostr.6251s0068, Bostr.6251s0102, Bostr.6864s0010, Bostr.6864s0013, Bostr.6864s0018, Bostr.6864s0135, Bostr.6864s0219, Bostr.6864s0247, Bostr.6864s0283, Bostr.7128s0012, Bostr.7128s0026, Bostr.7128s0050, Bostr.7128s0237, Bostr.7128s0342, Bostr.7128s0397, Bostr.7128s0489, Bostr.7128s0491, Bostr.7128s0542, Bostr.7128s0551,
Bostr.7128s0593, Bostr.7128s0700, Bostr.7199s0004, Bostr.7200s0012, Bostr.7200s0017, Bostr.7200s0074, Bostr.7200s0088, Bostr.7200s0098, Bostr.7200s0100, Bostr.7200s0103, Bostr.7200s0118, Bostr.7200s0138, Bostr.7200s0159, Bostr.7200s0167, Bostr.7200s0177, Bostr.7200s0195, Bostr.7200s0196, Bostr.7365s0016, Bostr.7365s0017, Bostr.7365s0018, Bostr.7867s0072, Bostr.7867s0104, Bostr.7867s0315, Bostr.7867s0322, Bostr.7867s0346,
Bostr.7867s0397, Bostr.7867s0481, Bostr.7867s0636, Bostr.7867s0806, Bostr.7867s0829, Bostr.7867s0851, Bostr.7867s0880, Bostr.7867s0967, Bostr.7867s0971, Bostr.7867s1010, Bostr.7867s1094, Bostr.7867s1104, Bostr.7867s1485, Bostr.7867s1505, Bostr.7867s1546, Bostr.7867s1575, Bostr.7867s1582, Bostr.7867s1615, Bostr.7903s0016, Bostr.7903s0043, Bostr.7903s0077, Bostr.8111s0005, Bostr.8169s0014, Bostr.8169s0059, Bostr.8819s0032,
Bostr.8819s0078, Bostr.8819s0163, Bostr.9017s0017, Bostr.9345s0033, Bostr.9600s0010, Bostr.9638s0019, Bostr.9638s0050, Bostr.9638s0118, Bostr.9638s0123
